Organism: Arabidopsis thaliana
Source: MapMan bin assignment (MapMan store resource 532)

Genes assigned to this bin (1):
- FIO1 (methyltransferase)

MapMan bin: Multi-process regulation > circadian clock system > regulatory protein (FIO1)
Identifier: 27.1.8
Parent bin: Multi-process regulation > circadian clock system
